Viral life cycle - HIV-1 - Actinomyces howellii
KEGG pathway ahw03250
Organism: Actinomyces howellii (Prokaryotes > Bacteria > Actinomycetota > Actinomyces)
Genes are placed on KEGG's reference pathway by orthology. The organism may not use every step.
Class: Genetic Information Processing > Information processing in viruses

[Genes]
cypB (NCTC11636_01697): Peptidyl-prolyl cis-trans isomerase B [K03767; EC 5.2.1.8]
